MapMan bin: Coenzyme metabolism > tetrapyrrole biosynthesis > heme biosynthesis and modification > phytochromobilin synthase
Species: Glycine max
Database: MapMan bin assignment (MapMan store resource 533)
Identifier: 7.12.5.3
Parent bin: Coenzyme metabolism > tetrapyrrole biosynthesis > heme biosynthesis and modification

Genes assigned to this bin (2):
- glyma.14g009100
- LOC100791053 (phytochromobilin:ferredoxin oxidoreductase, chloroplastic)
